L-tyrosine biosynthesis in Candidatus Ishikawaella capsulata Mpkobe

Class: Amino-acid biosynthesis. Proteins placed by automatic annotation (unreviewed entries).

Sub-pathway: (4-hydroxyphenyl)pyruvate from prephenate (NAD(+) route)
Step 1 of 1: prephenate dehydrogenase (EC 1.3.1.12); chorismate mutase (EC 5.4.99.5). Genes: tyrA (ICMP_544, C5WDI1)
  prephenate + NAD(+) = 3-(4-hydroxyphenyl)pyruvate + CO2 + NADH [RHEA:13869]
  chorismate = prephenate [RHEA:13897]
